Pathway: Arginine biosynthesis - Roseburia intestinalis XB6B4
KEGG pathway rix00220
Organism: Roseburia intestinalis XB6B4 (Prokaryotes > Bacteria > Clostridia > Roseburia)
Genes are placed on KEGG's reference pathway by orthology. The organism may not use every step.
Class: Metabolism > Amino acid metabolism

Ornithine biosynthesis, glutamate => ornithine (module M00028, complete in this genome):
(1) L-Glutamate => N-Acetyl-L-glutamate. Acetyl-CoA + L-Glutamate <=> CoA + N-Acetyl-L-glutamate (R00259, EC 2.3.1.1). Catalysed by glutamate N-acetyltransferase / amino-acid N-acetyltransferase: RO1_06340; N-acetylglutamate synthase: RO1_06330.
(2) N-Acetyl-L-glutamate => N-Acetyl-L-glutamate 5-phosphate. ATP + N-Acetyl-L-glutamate <=> ADP + N-Acetyl-L-glutamate 5-phosphate (R02649, EC 2.7.2.8). Catalysed by acetylglutamate kinase: RO1_06350.
(3) N-Acetyl-L-glutamate 5-phosphate => N-Acetyl-L-glutamate 5-semialdehyde. N-Acetyl-L-glutamate 5-semialdehyde + Orthophosphate + NADP+ <=> N-Acetyl-L-glutamate 5-phosphate + NADPH + H+ (R03443, EC 1.2.1.38). Catalysed by N-acetyl-gamma-glutamyl-phosphate reductase: RO1_06320.
(4) N-Acetyl-L-glutamate 5-semialdehyde => N-Acetylornithine. N-Acetylornithine + 2-Oxoglutarate <=> N-Acetyl-L-glutamate 5-semialdehyde + L-Glutamate (R02283, EC 2.6.1.11). Catalysed by acetylornithine/N-succinyldiaminopimelate aminotransferase: RO1_06360.
(5) N-Acetylornithine <=> L-Ornithine. N-Acetylornithine + L-Glutamate <=> L-Ornithine + N-Acetyl-L-glutamate (R02282, EC 2.3.1.35). Catalysed by glutamate N-acetyltransferase / amino-acid N-acetyltransferase: RO1_06340.

Arginine biosynthesis, ornithine => arginine (module M00844, complete in this genome):
(1) Carbamoyl phosphate + L-Ornithine => L-Citrulline. Carbamoyl phosphate + L-Ornithine <=> Orthophosphate + L-Citrulline (R01398, EC 2.1.3.3). Catalysed by ornithine carbamoyltransferase: RO1_32910.
(2) L-Citrulline + L-Aspartate => N-(L-Arginino)succinate. ATP + L-Citrulline + L-Aspartate <=> AMP + Diphosphate + N-(L-Arginino)succinate (R01954, EC 6.3.4.5). Catalysed by argininosuccinate synthase: RO1_06310.
(3) N-(L-Arginino)succinate => L-Arginine + Fumarate. N-(L-Arginino)succinate <=> Fumarate + L-Arginine (R01086, EC 4.3.2.1). Catalysed by argininosuccinate lyase: RO1_12970.

Ornithine-ammonia cycle (module M00978, partly present):
(1) Ammonia => L-Glutamine. ATP + L-Glutamate + Ammonia <=> ADP + Orthophosphate + L-Glutamine (R00253, EC 6.3.1.2). Catalysed by glutamine synthetase: RO1_05130, RO1_24860.
(2) L-Glutamine => Carbamoyl phosphate. 2 ATP + L-Glutamine + HCO3- + H2O <=> 2 ADP + Orthophosphate + L-Glutamate + Carbamoyl phosphate (R00575, EC 6.3.5.5). Catalysed by carbamoyl-phosphate synthase large subunit: RO1_16520; carbamoyl-phosphate synthase small subunit: RO1_16510.
(3) Carbamoyl phosphate => L-Citrulline. Reaction R01398 (RO1_32910), as in step 1 of module M00844.
(4) L-Citrulline => N-(L-Arginino)succinate. Reaction R01954 (RO1_06310), as in step 2 of module M00844.
(5) N-(L-Arginino)succinate => L-Arginine. Reaction R01086 (RO1_12970), as in step 3 of module M00844.
(6) L-Arginine => CO2 + Ammonia. Reaction R13308. No gene is listed for this step.

Further reactions:
- Ammonia <=> Carbamoyl phosphate. ATP + Ammonia + HCO3- <=> ADP + Carbamoyl phosphate + H2O (R00150, EC 2.7.2.2). Catalysed by carbamate kinase: RO1_02920.
- L-Glutamate <=> Ammonia. L-Glutamate + NADP+ + H2O <=> 2-Oxoglutarate + Ammonia + NADPH + H+ (R00248, EC 1.4.1.4). Catalysed by glutamate dehydrogenase (NADP+): RO1_41920.
- L-Glutamine => Ammonia. L-Glutamine + H2O <=> L-Glutamate + Ammonia (R00256, EC 6.3.5.5). Catalysed by carbamoyl-phosphate synthase large subunit: RO1_16520; carbamoyl-phosphate synthase small subunit: RO1_16510.
- Urea <=> Urea-1-carboxylate. ATP + Urea + HCO3- <=> ADP + Orthophosphate + Urea-1-carboxylate (R00774, EC 6.3.4.6). Catalysed by urea/guanidine carboxylase: RO1_30980.
- Urea-1-carboxylate => CO2. Urea-1-carboxylate + H2O <=> 2 CO2 + 2 Ammonia (R00005, EC 3.5.1.54). Catalysed by allophanate hydrolase: RO1_30990.
- 2-Oxoglutarate => L-Glutamate. L-Aspartate + 2-Oxoglutarate <=> Oxaloacetate + L-Glutamate (R00355, EC 2.6.1.1). Catalysed by aspartate aminotransferase: RO1_26550.

Modules complete in this genome:
- Ornithine biosynthesis, glutamate => ornithine (M00028)
- Arginine biosynthesis, ornithine => arginine (M00844)
